CoA synthesis in Enterobacter cloacae ERR2221194
Subsystem of AGORA2 Enterobacter cloacae ERR2221194, a genome-scale metabolic model of Enterobacter cloacae ERR2221194, version 2.01. It holds 11 reactions and 11 genes.

- 3-methyl-2-oxobutanoate + H2O + 5,10-Methylenetetrahydrofolate -> 2-Dehydropantoate + 5,6,7,8-Tetrahydrofolate in the cytosol. 3-methyl-2-oxobutanoate hydroxymethyltransferase (EC 2.1.2.11), encoded by ERR2221194.contigs.RAST.CDS.203. MetaNetX MNXR3626.
- 2-Dehydropantoate + H+ + NADPH <-> NADP+ + (R)-Pantoate in the cytosol. 2 dehydropantoate 2 reductase (EC 1.1.1.169), encoded by ERR2221194.contigs.RAST.CDS.422 or (ERR2221194.contigs.RAST.CDS.4054 or ERR2221194.contigs.RAST.CDS.4478). MetaNetX MNXR1788.
- beta-alanine + ATP + (R)-Pantoate -> AMP + H+ + (R)-Pantothenate + Diphosphate in the cytosol. pantothenate synthase (EC 6.3.2.1), encoded by ERR2221194.contigs.RAST.CDS.204. MetaNetX MNXR4088.
- ATP + (R)-Pantothenate -> D-4-Phosphopantothenate + ADP + H+ in the cytosol. Pantothenate Kinase (EC 2.7.1.33), encoded by ERR2221194.contigs.RAST.CDS.1222. Rhea 16376; KEGG R03018; MetaNetX MNXR103050.
- D-4-Phosphopantothenate + ATP + L-cysteine -> N-((R)-4-Phosphopantothenoyl)-L-cysteine + AMP + H+ + Diphosphate in the cytosol. Phosphopantothenate-Cysteine Ligase (EC 6.3.2.-, 6.3.2.5), encoded by ERR2221194.contigs.RAST.CDS.1712. Rhea 25159; KEGG R04230; MetaNetX MNXR103120.
- N-((R)-4-Phosphopantothenoyl)-L-cysteine + H+ -> CO2 + Pantetheine 4-phosphate in the cytosol. Phosphopantothenoylcysteine Decarboxylase (EC 4.1.1.36), encoded by ERR2221194.contigs.RAST.CDS.1712 and ERR2221194.contigs.RAST.CDS.1712. Rhea 16796; KEGG R03269; MetaNetX MNXR103098.
- ATP + H+ + Pantetheine 4-phosphate -> Dephospho-CoA + Diphosphate in the cytosol. Phosphopantetheine Adenylyltransferase (Ec 2.7.7.3), encoded by ERR2221194.contigs.RAST.CDS.1707. MetaNetX MNXR4514.
- ATP + Dephospho-CoA -> ADP + CoA + H+ in the cytosol. Dephospho Coenzyme A Kinase (EC 2.7.1.24), encoded by ERR2221194.contigs.RAST.CDS.3062. Rhea 18248; KEGG R00130; MetaNetX MNXR97762.
- D-4-Phosphopantothenate + CTP + L-cysteine -> N-((R)-4-Phosphopantothenoyl)-L-cysteine + CMP + H+ + Diphosphate in the cytosol. (R)-4-Phosphopantothenate:L-Cysteine Ligase Ec:6.3.2.5, encoded by ERR2221194.contigs.RAST.CDS.1712. MetaNetX MNXR4400.
- apoprotein + CoA -> acyl carrier protein + H+ + adenosine 3,5-bismonophosphate(4-) in the cytosol. acyl-carrier protein synthase (EC 2.7.8.7), encoded by ERR2221194.contigs.RAST.CDS.3785. MetaNetX MNXR81542.
- acyl carrier protein + H2O -> apoprotein + H+ + Pantetheine 4-phosphate in the cytosol. [acyl-carrier-protein] phosphodiesterase (EC 3.1.4.14), encoded by ERR2221194.contigs.RAST.CDS.4025. MetaNetX MNXR81549.

Genes: ERR2221194.contigs.RAST.CDS.3785, ERR2221194.contigs.RAST.CDS.4025, ERR2221194.contigs.RAST.CDS.3062, ERR2221194.contigs.RAST.CDS.422, ERR2221194.contigs.RAST.CDS.4054, ERR2221194.contigs.RAST.CDS.4478, ERR2221194.contigs.RAST.CDS.203, ERR2221194.contigs.RAST.CDS.204, ERR2221194.contigs.RAST.CDS.1222, ERR2221194.contigs.RAST.CDS.1712, ERR2221194.contigs.RAST.CDS.1707